Pathway: Butanoate metabolism - Brevibacterium linens BS258
KEGG pathway bly00650
Organism: Brevibacterium linens BS258 (Prokaryotes > Bacteria > Actinomycetota > Brevibacterium)
The steps and any description are KEGG's general ones. This genome's genes are matched to them by orthology.
Class: Metabolism > Carbohydrate metabolism

Ketone body biosynthesis, acetyl-CoA => acetoacetate/3-hydroxybutyrate/acetone (module M00088, partly present):
Step 1: Acetyl-CoA <=> Acetoacetyl-CoA. 2 Acetyl-CoA <=> CoA + Acetoacetyl-CoA (R00238, EC 2.3.1.16, 2.3.1.9). Catalysed by acetyl-CoA C-acetyltransferase: A2T55_01530, A2T55_02190, A2T55_05085, A2T55_08250, A2T55_09425, A2T55_10810.
Step 2: Acetoacetyl-CoA + Acetyl-CoA => (S)-3-Hydroxy-3-methylglutaryl-CoA. (S)-3-Hydroxy-3-methylglutaryl-CoA + CoA <=> Acetyl-CoA + H2O + Acetoacetyl-CoA (R01978, EC 2.3.3.10). Catalysed by hydroxymethylglutaryl-CoA synthase: A2T55_00980.
Step 3: (S)-3-Hydroxy-3-methylglutaryl-CoA => Acetoacetate + Acetyl-CoA. (S)-3-Hydroxy-3-methylglutaryl-CoA <=> Acetyl-CoA + Acetoacetate (R01360, EC 4.1.3.4). Catalysed by hydroxymethylglutaryl-CoA lyase: A2T55_00225, A2T55_01625.
Step 4: Acetoacetate <=> (R)-3-Hydroxybutanoate. (R)-3-Hydroxybutanoate + NAD+ <=> Acetoacetate + NADH + H+ (R01361, EC 1.1.1.30). Catalysed by 3-hydroxybutyrate dehydrogenase: A2T55_16925.
Step 5: From the product of step 3: Acetoacetate => Acetone. Reaction R01366. No gene is listed for this step.

GABA (gamma-Aminobutyrate) shunt (module M00027, partly present):
Step 1: L-Glutamate => 4-Aminobutanoate. Reaction R00261. No gene is listed for this step.
Step 2: 4-Aminobutanoate <=> Succinate semialdehyde. 4-Aminobutanoate + 2-Oxoglutarate <=> Succinate semialdehyde + L-Glutamate (R01648, EC 2.6.1.19). Catalysed by 4-aminobutyrate aminotransferase / (S)-3-amino-2-methylpropionate transaminase / 5-aminovalerate transaminase: A2T55_15145.
Step 3: Succinate semialdehyde => Succinate. Succinate semialdehyde + NAD+ + H2O <=> Succinate + NADH + H+ (R00713, EC 1.2.1.16). Catalysed by succinate-semialdehyde dehydrogenase / glutarate-semialdehyde dehydrogenase: A2T55_00385, A2T55_00815, A2T55_01175, A2T55_14125, A2T55_14470, gabD2 (A2T55_17025). Alternatively: Succinate semialdehyde + NADP+ + H2O <=> Succinate + NADPH + H+ (R00714, EC 1.2.1.16, 1.2.1.79). Catalysed by succinate-semialdehyde dehydrogenase / glutarate-semialdehyde dehydrogenase: A2T55_00385, A2T55_00815, A2T55_01175, A2T55_14125, A2T55_14470, gabD2.

Further reactions:
Acetoacetate <=> Acetoacetyl-CoA. Succinyl-CoA + Acetoacetate <=> Succinate + Acetoacetyl-CoA (R00410, EC 2.8.3.5). Catalysed by 3-oxoacid CoA-transferase subunit A: A2T55_07070; 3-oxoacid CoA-transferase subunit B: A2T55_07065.
Acetoacetate => Acetoacetyl-CoA. ATP + Acetoacetate + CoA <=> AMP + Diphosphate + Acetoacetyl-CoA (R01357, EC 6.2.1.16). Catalysed by acetoacetyl-CoA synthetase: A2T55_06545.
Succinate <=> Fumarate. Quinone + Succinate <=> Hydroquinone + Fumarate (R02164, EC 1.3.5.1). Catalysed by succinate dehydrogenase flavoprotein subunit: A2T55_02850, A2T55_12775; succinate dehydrogenase iron-sulfur subunit: A2T55_12780; succinate dehydrogenase cytochrome b subunit: A2T55_12765; succinate dehydrogenase membrane anchor subunit: A2T55_12770.
Pyruvate => (S)-2-Acetolactate. (S)-2-Acetolactate + CO2 <=> 2 Pyruvate (R00226, EC 2.2.1.6). Catalysed by acetolactate synthase I/II/III large subunit: A2T55_00365, A2T55_04090, A2T55_11350, A2T55_11640, A2T55_12240, A2T55_12860, A2T55_12870; acetolactate synthase I/III small subunit: A2T55_12235.
Crotonoyl-CoA <=> (S)-3-Hydroxybutanoyl-CoA. (S)-3-Hydroxybutanoyl-CoA <=> Crotonoyl-CoA + H2O (R03026, EC 4.2.1.150, 4.2.1.17). Catalysed by enoyl-CoA hydratase: A2T55_06155; short-chain-enoyl-CoA hydratase: A2T55_01450, A2T55_03330, A2T55_14330; 3-hydroxyacyl-CoA dehydrogenase / enoyl-CoA hydratase / 3-hydroxybutyryl-CoA epimerase: A2T55_05090.
(S)-3-Hydroxybutanoyl-CoA <=> Acetoacetyl-CoA. (S)-3-Hydroxybutanoyl-CoA + NAD+ <=> Acetoacetyl-CoA + NADH + H+ (R01975, EC 1.1.1.35). Catalysed by 3-hydroxyacyl-CoA dehydrogenase / enoyl-CoA hydratase / 3-hydroxybutyryl-CoA epimerase: A2T55_05090.
(S)-3-Hydroxybutanoyl-CoA <=> Acetoacetyl-CoA. (S)-3-Hydroxybutanoyl-CoA + NADP+ <=> Acetoacetyl-CoA + NADPH + H+ (R01976, EC 1.1.1.157). Catalysed by 3-hydroxybutyryl-CoA dehydrogenase: A2T55_01455, A2T55_09125.
(S)-3-Hydroxybutanoyl-CoA <=> (R)-3-Hydroxybutanoyl-CoA (R03276, EC 5.1.2.3). Catalysed by 3-hydroxyacyl-CoA dehydrogenase / enoyl-CoA hydratase / 3-hydroxybutyryl-CoA epimerase: A2T55_05090.
2-Hydroxyglutarate <=> 2-Hydroxyglutaryl-CoA. Acetyl-CoA + 2-Hydroxyglutarate <=> Acetate + 2-Hydroxyglutaryl-CoA (R04000, EC 2.8.3.12). Catalysed by glutaconate CoA-transferase, subunit A: A2T55_02200, A2T55_03210; glutaconate CoA-transferase, subunit B: A2T55_02205, A2T55_03215.
Succinyl-CoA <=> Succinate. Succinyl-CoA + Acetate <=> Acetyl-CoA + Succinate (R10343, EC 2.8.3.18). Catalysed by succinyl-CoA:acetate CoA-transferase: A2T55_06870.

Compounds on the reference map, across all species:
Pyruvate; Acetyl-CoA; L-Glutamate; 2-Oxoglutarate; Succinate; Succinyl-CoA; Fumarate; Methanol; Butanoyl-CoA; Acetoacetate; Acetone; Succinate semialdehyde; Butanoic acid; Acetoacetyl-CoA; 4-Aminobutanoate; (S)-3-Hydroxy-3-methylglutaryl-CoA; (R)-Malate; Diacetyl; (R)-Acetoin; Crotonoyl-CoA; 4-Hydroxybutanoic acid; (R)-3-Hydroxybutanoate; (S)-3-Hydroxybutanoyl-CoA; Maleic acid; Butanal; (S)-Acetoin; Propan-2-ol; Vinylacetyl-CoA; Glutaconyl-1-CoA; Butanoylphosphate; 2-Hydroxyglutarate; (R,R)-Butane-2,3-diol; (S,S)-Butane-2,3-diol; 2-Hydroxyglutaryl-CoA; (R)-3-Hydroxybutanoyl-CoA; (R)-3-((R)-3-Hydroxybutanoyloxy)butanoate; (S)-2-Acetolactate; 1-Butanol; Poly-beta-hydroxybutyrate; 3-Butynoate; 3-Butyn-1-al; 3-Butyn-1-ol; 4-Hydroxybutyryl-CoA; Methyl acetate; meso-2,3-Butanediol; Propane; Butane

Related pathways:
Glycolysis / Gluconeogenesis; Citrate cycle (TCA cycle); Alanine, aspartate and glutamate metabolism; Arginine and proline metabolism; Pyruvate metabolism; Vitamin B6 metabolism
